RNA biosynthesis > RNA polymerase II-dependent transcription > transcription co-activation > SAGA complex > SPT recruitment module > component SPT20/ADA5
Brassica rapa, MapMan bin assignment (PLAZA 5.0)

Identifier: 15.3.4.3.3.3
Parent bin: RNA biosynthesis > RNA polymerase II-dependent transcription > transcription co-activation > SAGA complex > SPT recruitment module

Genes assigned to this bin (2):
- BraA02t06845Z
- BraA07t31416Z
